A KEGG organism pathway
Organism: Acropora digitifera (stony coral) (Eukaryotes > Animals > other Eumetazoa > Cnidarians)
The steps and any description are KEGG's general ones. This genome's genes are matched to them by orthology.

Reaction sequence 1
(1) alpha-D-Glucose => alpha-D-Glucose 6-phosphate. ATP + alpha-D-Glucose <=> ADP + alpha-D-Glucose 6-phosphate (R01786, EC 2.7.1.1). Catalysed by hexokinase: 107330418, 107334407. Alternatively: alpha-D-Glucose + ADP <=> alpha-D-Glucose 6-phosphate + AMP (R09085, EC 2.7.1.147). Catalysed by ADP-dependent glucokinase: 107332063.
(2) alpha-D-Glucose 6-phosphate <=> D-Fructose 6-phosphate (R13199, EC 5.3.1.9). Catalysed by glucose-6-phosphate isomerase: 107355739.
(3) D-Fructose 6-phosphate => D-Fructose 1,6-bisphosphate. ATP + D-Fructose 6-phosphate <=> ADP + D-Fructose 1,6-bisphosphate (R00756, EC 2.7.1.11). Catalysed by 6-phosphofructokinase 1: 107336899.
(4) D-Fructose 1,6-bisphosphate <=> Glycerone phosphate + D-Glyceraldehyde 3-phosphate (R01068, EC 4.1.2.13). Catalysed by fructose-bisphosphate aldolase, class I: 107328687.
(5) Glycerone phosphate <=> D-Glyceraldehyde 3-phosphate. D-Glyceraldehyde 3-phosphate <=> Glycerone phosphate (R01015, EC 5.3.1.1). Catalysed by triosephosphate isomerase (TIM): 107351221.
(6) D-Glyceraldehyde 3-phosphate <=> 3-Phospho-D-glyceroyl phosphate. D-Glyceraldehyde 3-phosphate + Orthophosphate + NAD+ <=> 3-Phospho-D-glyceroyl phosphate + NADH + H+ (R01061, EC 1.2.1.12). Catalysed by glyceraldehyde 3-phosphate dehydrogenase (phosphorylating): 107332108, 107353226.
(7) 3-Phospho-D-glyceroyl phosphate <=> 3-Phospho-D-glycerate. ATP + 3-Phospho-D-glycerate <=> ADP + 3-Phospho-D-glyceroyl phosphate (R01512, EC 2.7.2.3). Catalysed by phosphoglycerate kinase: 107353634, 107354815.
(8) 3-Phospho-D-glycerate <=> 2-Phospho-D-glycerate. 2-Phospho-D-glycerate <=> 3-Phospho-D-glycerate (R01518, EC 5.4.2.12). Catalysed by 2,3-bisphosphoglycerate-independent phosphoglycerate mutase: 107354794.
(9) 2-Phospho-D-glycerate <=> Phosphoenolpyruvate. 2-Phospho-D-glycerate <=> Phosphoenolpyruvate + H2O (R00658, EC 4.2.1.11). Catalysed by enolase 1/2/3: 107330595, 107338477; enolase 4: 107351695.
(10) Phosphoenolpyruvate => Pyruvate. ATP + Pyruvate <=> ADP + Phosphoenolpyruvate (R00200, EC 2.7.1.40). Catalysed by pyruvate kinase: 107347254.

Reaction sequence 2
(1) Oxaloacetate => Phosphoenolpyruvate. GTP + Oxaloacetate <=> GDP + Phosphoenolpyruvate + CO2 (R00431, EC 4.1.1.32). Catalysed by phosphoenolpyruvate carboxykinase (GTP): 107357746. Alternatively: ITP + Oxaloacetate <=> IDP + Phosphoenolpyruvate + CO2 (R00726, EC 4.1.1.32). Catalysed by phosphoenolpyruvate carboxykinase (GTP): 107357746.
(2) Phosphoenolpyruvate <=> 2-Phospho-D-glycerate. Reaction R00658 (107330595, 107338477, 107351695), as in step 9 of reaction sequence 1.
(3) 2-Phospho-D-glycerate <=> 3-Phospho-D-glycerate. Reaction R01518 (107354794), as in step 8 of reaction sequence 1.
(4) 3-Phospho-D-glycerate <=> 3-Phospho-D-glyceroyl phosphate. Reaction R01512 (107353634, 107354815), as in step 7 of reaction sequence 1.
(5) 3-Phospho-D-glyceroyl phosphate <=> D-Glyceraldehyde 3-phosphate. Reaction R01061 (107332108, 107353226), as in step 6 of reaction sequence 1.
(6) D-Glyceraldehyde 3-phosphate <=> Glycerone phosphate. Reaction R01015 (107351221), as in step 5 of reaction sequence 1.
(7) Glycerone phosphate + D-Glyceraldehyde 3-phosphate <=> D-Fructose 1,6-bisphosphate. Reaction R01068 (107328687), as in step 4 of reaction sequence 1.
(8) D-Fructose 1,6-bisphosphate => D-Fructose 6-phosphate. D-Fructose 1,6-bisphosphate + H2O <=> D-Fructose 6-phosphate + Orthophosphate (R00762, EC 3.1.3.11). Catalysed by fructose-1,6-bisphosphatase I: 107348250.

Reaction sequence 3
(1) Pyruvate + Thiamin diphosphate => 2-(alpha-Hydroxyethyl)thiamine diphosphate. Pyruvate + Thiamin diphosphate <=> 2-(alpha-Hydroxyethyl)thiamine diphosphate + CO2 (R00014, EC 1.2.4.1). Catalysed by pyruvate dehydrogenase E1 component subunit alpha: 107330258, 107350497; pyruvate dehydrogenase E1 component subunit beta: 107355899.
(2) 2-(alpha-Hydroxyethyl)thiamine diphosphate + Enzyme N6-(lipoyl)lysine <=> [Dihydrolipoyllysine-residue acetyltransferase] S-acetyldihydrolipoyllysine + Thiamin diphosphate (R03270, EC 1.2.4.1). Catalysed by pyruvate dehydrogenase E1 component subunit alpha: 107330258, 107350497; pyruvate dehydrogenase E1 component subunit beta: 107355899.
(3) [Dihydrolipoyllysine-residue acetyltransferase] S-acetyldihydrolipoyllysine <=> Acetyl-CoA + Enzyme N6-(dihydrolipoyl)lysine. Acetyl-CoA + Enzyme N6-(dihydrolipoyl)lysine <=> CoA + [Dihydrolipoyllysine-residue acetyltransferase] S-acetyldihydrolipoyllysine (R02569, EC 2.3.1.12). Catalysed by pyruvate dehydrogenase E2 component (dihydrolipoyllysine-residue acetyltransferase): 107341758.
  Alternative to steps 1-3: Pyruvate => Acetyl-CoA. Pyruvate + CoA + NAD+ <=> Acetyl-CoA + CO2 + NADH + H+ (R00209, EC 1.2.1.104). Catalysed by pyruvate dehydrogenase E1 component subunit alpha: 107330258, 107350497; pyruvate dehydrogenase E1 component subunit beta: 107355899; dihydrolipoyl dehydrogenase: 107346099; pyruvate dehydrogenase E2 component (dihydrolipoyllysine-residue acetyltransferase): 107341758.
(4) Enzyme N6-(dihydrolipoyl)lysine <=> Enzyme N6-(lipoyl)lysine. Enzyme N6-(dihydrolipoyl)lysine + NAD+ <=> Enzyme N6-(lipoyl)lysine + NADH + H+ (R07618, EC 1.8.1.4). Catalysed by dihydrolipoyl dehydrogenase: 107346099.

Further reactions
  alpha-D-Glucose <=> beta-D-Glucose (R01602, EC 5.1.3.3). Catalysed by aldose 1-epimerase: 107334034.
  beta-D-Glucose => beta-D-Glucose 6-phosphate. ATP + beta-D-Glucose <=> ADP + beta-D-Glucose 6-phosphate (R01600, EC 2.7.1.1). Catalysed by hexokinase: 107330418, 107334407.
  beta-D-Glucose <=> beta-D-Glucose 6-phosphate. beta-D-Glucose + ADP <=> beta-D-Glucose 6-phosphate + AMP (R09086, EC 2.7.1.147). Catalysed by ADP-dependent glucokinase: 107332063.
  alpha-D-Glucose 6-phosphate => alpha-D-Glucose. alpha-D-Glucose 6-phosphate + H2O <=> alpha-D-Glucose + Orthophosphate (R01788, EC 3.1.3.9). Catalysed by glucose-6-phosphatase: 107355289.
  alpha-D-Glucose 6-phosphate <=> beta-D-Glucose 6-phosphate (R02739, EC 5.1.3.15, 5.3.1.9). Catalysed by glucose-6-phosphate 1-epimerase: 107342952; glucose-6-phosphate isomerase: 107355739.
  alpha-D-Glucose 6-phosphate <=> beta-D-Fructose 6-phosphate (R02740, EC 5.3.1.9). Catalysed by glucose-6-phosphate isomerase: 107355739.
  2,3-Bisphospho-D-glycerate => 2-Phospho-D-glycerate. 2,3-Bisphospho-D-glycerate + H2O <=> 2-Phospho-D-glycerate + Orthophosphate (R09532, EC 3.1.3.80). Catalysed by multiple inositol-polyphosphate phosphatase / 2,3-bisphosphoglycerate 3-phosphatase: 107341978, 107346610, 107354584.
  Acetate => Acetyl-CoA. ATP + Acetate + CoA <=> AMP + Diphosphate + Acetyl-CoA (R00235, EC 6.2.1.1). Catalysed by acetyl-CoA synthetase: 107327339, 107329056, 107335083.
  Acetaldehyde <=> Acetate. Acetaldehyde + NAD+ + H2O <=> Acetate + NADH + H+ (R00710, EC 1.2.1.3). Catalysed by aldehyde dehydrogenase (NAD+): 107333300, 107349609; aldehyde dehydrogenase family 9 member A1: 107327307; aldehyde dehydrogenase family 7 member A1: 107348248.
  (S)-Lactate <=> Pyruvate. (S)-Lactate + NAD+ <=> Pyruvate + NADH + H+ (R00703, EC 1.1.1.27). Catalysed by L-lactate dehydrogenase: 107337391.
  Ethanol <=> Acetaldehyde. Ethanol + NADP+ <=> Acetaldehyde + NADPH + H+ (R00746, EC 1.1.1.2). Catalysed by alcohol dehydrogenase (NADP+): 107338307.
  Ethanol <=> Acetaldehyde. Ethanol + NAD+ <=> Acetaldehyde + NADH + H+ (R00754, EC 1.1.1.1). Catalysed by S-(hydroxymethyl)glutathione dehydrogenase / alcohol dehydrogenase: 107344261, 107344276.
  D-Glucose 1-phosphate <=> alpha-D-Glucose 6-phosphate (R00959, EC 5.4.2.2). Catalysed by phosphoglucomutase: 107347751; phosphoglucomutase / phosphopentomutase: 107344366.

Other genes on the map
  107342252: pyruvate dehydrogenase protein X component-like [K13997]

This pathway is Glycolysis / Gluconeogenesis - Acropora digitifera (stony coral).
KEGG pathway adf00010
Class: Metabolism > Carbohydrate metabolism

Modules complete in this genome
  Glycolysis, core module involving three-carbon compounds (M00002)
  Gluconeogenesis, oxaloacetate => fructose-6P (M00003)
  Glycolysis (Embden-Meyerhof pathway), glucose => pyruvate (M00001)
  Pyruvate oxidation, pyruvate => acetyl-CoA (M00307)
